A KEGG organism pathway
Organism: Isoptericola halotolerans (Prokaryotes > Bacteria > Actinomycetota > Isoptericola)
Derived from the reference map by orthology, which does not show that the pathway is active here.
Only part of this genome's gene assignments is listed here.

Genes:
- UQW22_16720: polyribonucleotide nucleotidyltransferase [K00962; EC 2.7.7.8]
- eno (UQW22_09770): enolase 1/2/3 [K01689; EC 4.2.1.11]
- rho (UQW22_11100): transcription termination factor Rho [K03628]
- dnaK (UQW22_07625): molecular chaperone DnaK [K04043]
- groL (UQW22_08920): chaperonin GroEL [K04077; EC 5.6.1.7]

This pathway is RNA degradation - Isoptericola halotolerans.
KEGG pathway iha03018
Class: Genetic Information Processing > Folding, sorting and degradation
